Pathway: Riboflavin metabolism - Pseudomonas nitroreducens
KEGG pathway pnt00740
Organism: Pseudomonas nitroreducens (Prokaryotes > Bacteria > other Gammaproteobacteria > Pseudomonas)
Projected from a reference pathway through KEGG orthologs, so not all of it need apply to this organism.
Class: Metabolism > Metabolism of cofactors and vitamins

Riboflavin biosynthesis, plants and bacteria, GTP => riboflavin/FMN/FAD (module M00125, complete in this genome):
Step 1: GTP => 2,5-Diamino-6-(5-phospho-D-ribosylamino)pyrimidin-4(3H)-one. GTP + 4 H2O <=> Formate + 2,5-Diamino-6-(5-phospho-D-ribosylamino)pyrimidin-4(3H)-one + 2 Orthophosphate (R00425, EC 3.5.4.25). Catalysed by GTP cyclohydrolase II: ribA (G5B91_03860); 3,4-dihydroxy 2-butanone 4-phosphate synthase / GTP cyclohydrolase II: G5B91_03825.
Step 2: 2,5-Diamino-6-(5-phospho-D-ribosylamino)pyrimidin-4(3H)-one => 5-Amino-6-(5'-phosphoribosylamino)uracil. 2,5-Diamino-6-(5-phospho-D-ribosylamino)pyrimidin-4(3H)-one + H2O <=> 5-Amino-6-(5'-phosphoribosylamino)uracil + Ammonia (R03459, EC 3.5.4.26). Catalysed by diaminohydroxyphosphoribosylaminopyrimidine deaminase / 5-amino-6-(5-phosphoribosylamino)uracil reductase: ribD (G5B91_03815).
Step 3: 5-Amino-6-(5'-phosphoribosylamino)uracil => 5-Amino-6-(5'-phospho-D-ribitylamino)uracil. 5-Amino-6-(5'-phospho-D-ribitylamino)uracil + NADP+ <=> 5-Amino-6-(5'-phosphoribosylamino)uracil + NADPH + H+ (R03458, EC 1.1.1.193). Catalysed by diaminohydroxyphosphoribosylaminopyrimidine deaminase / 5-amino-6-(5-phosphoribosylamino)uracil reductase: ribD.
Step 4: 5-Amino-6-(5'-phospho-D-ribitylamino)uracil => 5-Amino-6-(1-D-ribitylamino)uracil. 5-Amino-6-(5'-phospho-D-ribitylamino)uracil + H2O <=> 5-Amino-6-(1-D-ribitylamino)uracil + Orthophosphate (R07280, EC 3.1.3.104). Catalysed by FMN hydrolase / 5-amino-6-(5-phospho-D-ribitylamino)uracil phosphatase: G5B91_31220.
Step 5: New starting compound: D-Ribulose 5-phosphate => L-3,4-Dihydroxybutan-2-one 4-phosphate. D-Ribulose 5-phosphate <=> L-3,4-Dihydroxybutan-2-one 4-phosphate + Formate (R07281, EC 4.1.99.12). Catalysed by 3,4-dihydroxy 2-butanone 4-phosphate synthase / GTP cyclohydrolase II: G5B91_03825.
Step 6: 5-Amino-6-(1-D-ribitylamino)uracil + L-3,4-Dihydroxybutan-2-one 4-phosphate => 6,7-Dimethyl-8-(D-ribityl)lumazine. 5-Amino-6-(1-D-ribitylamino)uracil + L-3,4-Dihydroxybutan-2-one 4-phosphate <=> 6,7-Dimethyl-8-(D-ribityl)lumazine + 2 H2O + Orthophosphate (R04457, EC 2.5.1.78). Catalysed by 6,7-dimethyl-8-ribityllumazine synthase: ribE (G5B91_03830).
Step 7: 6,7-Dimethyl-8-(D-ribityl)lumazine => Riboflavin. 2 6,7-Dimethyl-8-(D-ribityl)lumazine <=> Riboflavin + 5-Amino-6-(1-D-ribitylamino)uracil (R00066, EC 2.5.1.9). Catalysed by riboflavin synthase: G5B91_03820.
Step 8: Riboflavin => FMN. ATP + Riboflavin <=> ADP + FMN (R00549, EC 2.7.1.26). Catalysed by riboflavin kinase / FMN adenylyltransferase: ribF (G5B91_05145).
Step 9: FMN => FAD. ATP + FMN <=> Diphosphate + FAD (R00161, EC 2.7.7.2). Catalysed by riboflavin kinase / FMN adenylyltransferase: ribF.

Further reactions:
  FMN => Riboflavin. FMN + H2O <=> Riboflavin + Orthophosphate (R00548, EC 3.1.3.102). Catalysed by FMN hydrolase / 5-amino-6-(5-phospho-D-ribitylamino)uracil phosphatase: G5B91_31220.
  FMN => Reduced FMN. Reduced FMN + NAD+ <=> FMN + NADH + H+ (R05705, EC 1.5.1.36). Catalysed by flavin reductase (NADH): hpaC (G5B91_16890); flavin-dependent trigonelline monooxygenase, reductase component: G5B91_20005; 4-hydroxyphenylacetate 3-hydroxylase, reductase component: G5B91_06795.
  Reduced FMN => Dimethylbenzimidazole. Reduced FMN + Oxygen <=> Dimethylbenzimidazole + D-Erythrose 4-phosphate + H2O (R09083, EC 1.13.11.79). Catalysed by 5,6-dimethylbenzimidazole synthase: bluB (G5B91_24770).
  Dimethylallyl phosphate + Reduced FMN => Prenylated FMNH2. Dimethylallyl phosphate + Reduced FMN <=> Prenylated FMNH2 + Orthophosphate (R11225, EC 2.5.1.129). Catalysed by flavin prenyltransferase: G5B91_04535.
  FMN => Reduced FMN. Reduced FMN + NADP+ <=> FMN + NADPH + H+ (R05706, EC 1.5.1.38). Catalysed by FMN reductase: ssuE (G5B91_09855), msuE (G5B91_13925).
  Riboflavin => Reduced riboflavin. Reduced riboflavin + NAD+ <=> Riboflavin + NADH + H+ (R09750, EC 1.5.1.36). Catalysed by flavin reductase (NADH): hpaC; 4-hydroxyphenylacetate 3-hydroxylase, reductase component: G5B91_06795.
  FAD => FADH2. FADH2 + NAD+ <=> FAD + NADH + H+ (R09748, EC 1.5.1.36). Catalysed by flavin reductase (NADH): hpaC; flavin-dependent trigonelline monooxygenase, reductase component: G5B91_20005; 4-hydroxyphenylacetate 3-hydroxylase, reductase component: G5B91_06795.
  Dimethylallyl diphosphate => Dimethylallyl phosphate. Dimethylallyl diphosphate + H2O <=> Dimethylallyl phosphate + Orthophosphate (R12896, EC 3.6.1.-). Catalysed by ADP-ribose diphosphatase: G5B91_28840, G5B91_29580.

Modules complete in this genome:
  Riboflavin biosynthesis, plants and bacteria, GTP => riboflavin/FMN/FAD (M00125)
